Organism: Nonomuraea endophytica. Proteins placed by automatic annotation (unreviewed entries).

Sub-pathway: XMP from IMP
Step 1 of 1: IMP dehydrogenase (EC 1.1.1.205). Genes: guaB (HNR40_000496, A0A7W7ZXD7)
  IMP + NAD(+) + H2O = XMP + NADH + H(+) [RHEA:11708]

Pathway: XMP biosynthesis via de novo pathway (purine metabolism) in Nonomuraea endophytica.
